Organism: Devosia enhydra. Proteins placed by automatic annotation (unreviewed entries).

Other members. Genes: efp (SAMN02983003_1808, A0A1K2HX50)

Pathway: polypeptide chain elongation (protein biosynthesis) in Devosia enhydra.
